UMP biosynthesis via salvage pathway in Catharus fuscescens

Class: Pyrimidine metabolism. Proteins placed by automatic annotation (unreviewed entries).

Sub-pathway: UMP from uridine
Step 1 of 1: uridine/cytidine kinase (EC 2.7.1.48). Genes: Uck1 (CATFUS_R09720, A0A7L2CLY1), Uck2 (CATFUS_R01760, A0A7L2D9V9), Uckl1_1 (CATFUS_R06454, A0A7L2DF70)
  uridine + ATP = UMP + ADP + H(+) [RHEA:16825]
  cytidine + ATP = CMP + ADP + H(+) [RHEA:24674]
Step 1 of 1: uridine/cytidine kinase (EC 2.7.1.48). Genes: Uckl1_0 (CATFUS_R07910, A0A7L2CUT7)
  cytidine + ATP = CMP + ADP + H(+) [RHEA:24674]
  uridine + ATP = UMP + ADP + H(+) [RHEA:16825]

Sub-pathway: uracil from uridine (phosphorylase route)
Step 1 of 1: uridine phosphorylase (EC 2.4.2.3); pyrimidine-nucleoside phosphorylase (EC 2.4.2.2). Genes: Upp2 (CATFUS_R03897, A0A7L2D336)
  uridine + phosphate = alpha-D-ribose 1-phosphate + uracil [RHEA:24388]
